Ether lipid metabolism - Geospiza fortis (medium ground-finch)
KEGG pathway gfr00565
Organism: Geospiza fortis (medium ground-finch) (Eukaryotes > Animals > Birds > Passeriformes)
The steps and any description are KEGG's general ones. This genome's genes are matched to them by orthology.
Class: Metabolism > Lipid metabolism

Sulfoglycolipids biosynthesis, ceramide/1-alkyl-2-acylglycerol => sulfatide/seminolipid (module M00067, complete in this genome)
1) N-Acylsphingosine => Galactosylceramide. UDP-alpha-D-galactose + N-Acylsphingosine <=> UDP + Galactosylceramide (R01500, EC 2.4.1.47). Catalysed by ceramide galactosyltransferase: UGT8 (102031520), 102040819.
2) Galactosylceramide => Sulfatide. 3'-Phosphoadenylyl sulfate + Galactosylceramide <=> Adenosine 3',5'-bisphosphate + Sulfatide (R04017, EC 2.8.2.11). Catalysed by galactosylceramide sulfotransferase: GAL3ST1 (102039149).
3) New starting compound: 1-Alkyl-2-acylglycerol => Galactosyl-1-alkyl-2-acylglycerol. 1-Alkyl-2-acylglycerol + UDP-alpha-D-galactose <=> Galactosyl-1-alkyl-2-acylglycerol + UDP (R10804, EC 2.4.1.47). Catalysed by ceramide galactosyltransferase: UGT8, 102040819.
4) Galactosyl-1-alkyl-2-acylglycerol => Seminolipid. 3'-Phosphoadenylyl sulfate + Galactosyl-1-alkyl-2-acylglycerol <=> Adenosine 3',5'-bisphosphate + Seminolipid (R10805, EC 2.8.2.11). Catalysed by galactosylceramide sulfotransferase: GAL3ST1.

Further reactions
- 1-(1-Alkenyl)-sn-glycero-3-phosphocholine => sn-Glycero-3-phosphocholine. 1-(1-Alkenyl)-sn-glycero-3-phosphocholine + H2O <=> Aldehyde + sn-Glycero-3-phosphocholine (R02745, EC 3.3.2.2). Catalysed by alkenylglycerophosphocholine hydrolase: TMEM86A (102031630).
- sn-Glycero-3-phosphoethanolamine => 1-(1-Alkenyl)-sn-glycero-3-phosphoethanolamine. 1-(1-Alkenyl)-sn-glycero-3-phosphoethanolamine + H2O <=> Aldehyde + sn-Glycero-3-phosphoethanolamine (R03415, EC 3.3.2.2). Catalysed by alkenylglycerophosphocholine hydrolase: TMEM86A.
- O-1-Alk-1-enyl-2-acyl-sn-glycero-3-phosphoethanolamine => 1-(1-Alkenyl)-sn-glycero-3-phosphoethanolamine. O-1-Alk-1-enyl-2-acyl-sn-glycero-3-phosphoethanolamine + H2O <=> 1-(1-Alkenyl)-sn-glycero-3-phosphoethanolamine + Carboxylate (R07379, EC 3.1.1.4). Catalysed by secretory phospholipase A2: PLA2G1B (102031714), 102032432, PLA2G12A (102034775), PLA2G2E (102037844), 102038015, 102038185, PLA2G12B (102039899), PLA2G3 (102045032); phospholipase B1, membrane-associated: PLB1 (102036623); cytosolic phospholipase A2: 102035113, 102035277, 102035444, 102035617, PLA2G4B (102036126), PLA2G4F (102042951), 102043225, 102043393, PLA2G4E (102043566), PLA2G4A (102045411); calcium-independent phospholipase A2: PLA2G6 (102035453).
- 1-(1-Alkenyl)-sn-glycero-3-phosphoethanolamine => 1-(1-Alkenyl)-sn-glycerol. 1-(1-Alkenyl)-sn-glycero-3-phosphoethanolamine + H2O <=> 1-(1-Alkenyl)-sn-glycerol + Ethanolamine phosphate (R07380, EC 3.1.4.-). Catalysed by ectonucleotide pyrophosphatase/phosphodiesterase family member 6: ENPP6 (102031864).
- 1-(1-Alkenyl)-sn-glycero-3-phosphoethanolamine => 1-(1-Alkenyl)-sn-glycero-3-phosphate. 1-(1-Alkenyl)-sn-glycero-3-phosphoethanolamine + H2O <=> 1-(1-Alkenyl)-sn-glycero-3-phosphate + Ethanolamine (R07388, EC 3.1.4.39). Catalysed by ectonucleotide pyrophosphatase/phosphodiesterase family member 2: ENPP2 (102044732); lysophospholipase D: GDPD1 (102038067).
- O-1-Alk-1-enyl-2-acyl-sn-glycero-3-phosphoethanolamine <=> 1-Alkenyl-2-acylglycerol. O-1-Alk-1-enyl-2-acyl-sn-glycero-3-phosphoethanolamine + CMP <=> 1-Alkenyl-2-acylglycerol + CDP-ethanolamine (R07384, EC 2.7.8.1). Catalysed by ethanolaminephosphotransferase: SELENOI (102032747), 102044008; choline/ethanolamine phosphotransferase: CEPT1 (102042695).
- O-1-Alk-1-enyl-2-acyl-sn-glycero-3-phosphoethanolamine => 2-Acyl-1-(1-alkenyl)-sn-glycero-3-phosphate. O-1-Alk-1-enyl-2-acyl-sn-glycero-3-phosphoethanolamine + H2O <=> 2-Acyl-1-(1-alkenyl)-sn-glycero-3-phosphate + Ethanolamine (R07385, EC 3.1.4.4). Catalysed by phospholipase D1/2: PLD1 (102038107); phospholipase D3/4: PLD4 (102037358).
- 1-Alkyl-2-acetyl-sn-glycerol => 2-Acetyl-1-alkyl-sn-glycero-3-phosphocholine. CDP-choline + 1-Alkyl-2-acetyl-sn-glycerol <=> CMP + 2-Acetyl-1-alkyl-sn-glycero-3-phosphocholine (R04321, EC 2.7.8.2). Catalysed by diacylglycerol cholinephosphotransferase: CHPT1 (102039926); choline/ethanolamine phosphotransferase: CEPT1.
- 2-Acetyl-1-alkyl-sn-glycero-3-phosphocholine => 1-Organyl-2-lyso-sn-glycero-3-phosphocholine. 2-Acetyl-1-alkyl-sn-glycero-3-phosphocholine + H2O <=> 1-Organyl-2-lyso-sn-glycero-3-phosphocholine + Acetate (R04452, EC 3.1.1.47). Catalysed by platelet-activating factor acetylhydrolase: PAFAH2 (102035192), PLA2G7 (102042498); platelet-activating factor acetylhydrolase IB subunit alpha: PAFAH1B1 (102032893); platelet-activating factor acetylhydrolase IB subunit beta/gamma: PAFAH1B2 (102043032).
- 1-Organyl-2-lyso-sn-glycero-3-phosphocholine => 2-Acetyl-1-alkyl-sn-glycero-3-phosphocholine. Acetyl-CoA + 1-Organyl-2-lyso-sn-glycero-3-phosphocholine <=> CoA + 2-Acetyl-1-alkyl-sn-glycero-3-phosphocholine (R03437, EC 2.3.1.67). Catalysed by lysophosphatidylcholine acyltransferase / lyso-PAF acetyltransferase: LPCAT2 (102037826), LPCAT1 (102044114).
- 1-Organyl-2-lyso-sn-glycero-3-phosphocholine => 1-Radyl-2-acyl-sn-glycero-3-phosphocholine. Acyl-CoA + 1-Organyl-2-lyso-sn-glycero-3-phosphocholine <=> CoA + 1-Radyl-2-acyl-sn-glycero-3-phosphocholine (R03438, EC 2.3.1.23). Catalysed by lysophosphatidylcholine acyltransferase / lyso-PAF acetyltransferase: LPCAT2, LPCAT1.
- 1-Radyl-2-acyl-sn-glycero-3-phosphocholine => 1-Organyl-2-lyso-sn-glycero-3-phosphocholine. 1-Radyl-2-acyl-sn-glycero-3-phosphocholine + H2O <=> 1-Organyl-2-lyso-sn-glycero-3-phosphocholine + Carboxylate (R07387, EC 3.1.1.4). Catalysed by secretory phospholipase A2: PLA2G1B, 102032432, PLA2G12A, PLA2G2E, 102038015, 102038185, PLA2G12B, PLA2G3; phospholipase B1, membrane-associated: PLB1; cytosolic phospholipase A2: 102035113, 102035277, 102035444, 102035617, PLA2G4B, PLA2G4F, 102043225, 102043393, PLA2G4E, PLA2G4A; calcium-independent phospholipase A2: PLA2G6.
- 2-Acyl-1-alkyl-sn-glycero-3-phosphate => 1-Alkyl-2-acylglycerol. 2-Acyl-1-alkyl-sn-glycero-3-phosphate + H2O <=> 1-Alkyl-2-acylglycerol + Orthophosphate (R04162, EC 3.1.3.4). Catalysed by phospholipid phosphatase: PLPP3 (102031614), PLPP1 (102036933), PLPP2 (102043918).
- 1-Alkyl-2-acylglycerol => 1-Alkyl-2-acylglycerophosphoethanolamine. CDP-ethanolamine + 1-Alkyl-2-acylglycerol <=> CMP + 1-Alkyl-2-acylglycerophosphoethanolamine (R06364, EC 2.7.8.1). Catalysed by ethanolaminephosphotransferase: SELENOI, 102044008; choline/ethanolamine phosphotransferase: CEPT1.
- 1-Alkyl-2-acylglycerophosphoethanolamine => O-1-Alk-1-enyl-2-acyl-sn-glycero-3-phosphoethanolamine. 1-Alkyl-2-acylglycerophosphoethanolamine + 2 Ferrocytochrome b5 + Oxygen + 2 H+ <=> O-1-Alk-1-enyl-2-acyl-sn-glycero-3-phosphoethanolamine + 2 Ferricytochrome b5 + 2 H2O (R04571, EC 1.14.19.77). Catalysed by plasmanylethanolamine desaturase: TMEM189 (102031723).
- 1-Alkyl-2-acylglycerol => 1-Radyl-2-acyl-sn-glycero-3-phosphocholine. 1-Alkyl-2-acylglycerol + CDP-choline <=> 1-Radyl-2-acyl-sn-glycero-3-phosphocholine + CMP (R07389, EC 2.7.8.2). Catalysed by diacylglycerol cholinephosphotransferase: CHPT1; choline/ethanolamine phosphotransferase: CEPT1.
- Acylglycerone phosphate => O-Alkylglycerone phosphate. Acylglycerone phosphate + Long-chain alcohol <=> O-Alkylglycerone phosphate + Long-chain acid anion (R04311, EC 2.5.1.26). Catalysed by alkyldihydroxyacetonephosphate synthase: AGPS (102036620).

Modules complete in this genome
- Sulfoglycolipids biosynthesis, ceramide/1-alkyl-2-acylglycerol => sulfatide/seminolipid (M00067)
